2219225.11 (emmamglass/ProbioticsAndWomensHealth): Toluene degradation
Organism: Pseudomonas asiatica
5 reactions and 10 genes.
The model file names no subsystems; reactions are grouped by the subsystem or pathway that their identifiers have in BiGG, VMH, KEGG or MetaCyc, so a group may be only a fragment of its pathway.
Gene identifiers with a prefix, such as ppuh:B479_15785, appear to be sequence matches in KEGG and can belong to other species.

reaction | equation | compartment | EC | gene rule | PMID
4-Methylmuconolactone lyase (decyclizing) | 4-Methylmuconolactone → H+ + 3-Methyl-cis,cis-muconate | cytosol | 5.5.1.1, 5.5.1.7 | ppuh:B479_15785 | -
muconate cycloisomerase | 3-Methyl-cis,cis-muconate + H+ ⇌ 3-Methylmuconolactone | cytosol | 5.5.1.1 | ppuh:B479_15785 | -
Dienelactone Hydrolase | 2-Chloro-5-methyl-cis-dienelactone + H2O ⇌ 2-Chloro-5-methylmaleylacetate + H+ | cytosol | 3.1.1.45 | iod:EJO50_03545 or srub:C2R22_03425 or hyr:BSY239_2371 or llu:AKJ09_01258 or cyh:Cyan8802_2805 or moc:BB934_10560 or xba:C7S18_18470 | -
Dienelactone Hydrolase | 3-Chloro-2-methylmaleylacetate + H+ → 3-Chloro-2-methyldienelactone + H2O | cytosol | 3.1.1.45 | iod:EJO50_03545 or srub:C2R22_03425 or hyr:BSY239_2371 or llu:AKJ09_01258 or cyh:Cyan8802_2805 or moc:BB934_10560 or xba:C7S18_18470 | -
4-Methylcatechol:oxygen 1,2-oxidoreductase(decyclizing) | 4-Methylcatechol + O2 → 3-Methyl-cis,cis-muconate + 2 H+ | cytosol | 1.13.11.1 | ppt:PPS_3179 or ppuh:B479_13450 | -

Genes: ppuh:B479_15785, iod:EJO50_03545, srub:C2R22_03425, hyr:BSY239_2371, llu:AKJ09_01258, cyh:Cyan8802_2805, moc:BB934_10560, xba:C7S18_18470, ppt:PPS_3179, ppuh:B479_13450